L-tyrosine biosynthesis in Tuber magnatum

Class: Amino-acid biosynthesis. Proteins placed by automatic annotation (unreviewed entries).

Sub-pathway: (4-hydroxyphenyl)pyruvate from prephenate (NADP(+) route)
Step 1 of 1: prephenate dehydrogenase (NADP(+)) (EC 1.3.1.13). Genes: C7212DRAFT_296327 (A0A317SMB2)
  prephenate + NADP(+) = 3-(4-hydroxyphenyl)pyruvate + CO2 + NADPH [RHEA:21640]
